4 hydroxyphenylacetate catabolism in Methylobacterium nodulans ORS 2060
Subsystem of EMBL GEMs Methylobacterium nodulans ORS 2060, a genome-scale metabolic model of Methylobacterium nodulans ORS 2060. It holds 6 reactions and 4 genes.
The model file names no subsystems; reactions are grouped by the subsystem or pathway that their identifiers have in BiGG, VMH, KEGG or MetaCyc, so a group may be only a fragment of its pathway.

1. 4 hydroxyphenylacetate 3 monooxygenase FADH2 (4HOXPACMOF), EC 1.14.14.9
   FADH2 + O2 + 4-Hydroxyphenylacetate → FAD + H2O + 3-4-Dihydroxyphenylacetate  (cytosol)
   Genes: WP_015931454.1

2. 3 4 dihydroxyphenylacetate 2 3 dioxygenase (DHPDO), EC 1.13.11.15
   O2 + 3-4-Dihydroxyphenylacetate → H+ + 2-Hydroxy-5-carboxymethylmuconate-Semialdehyde  (cytosol)

3. 4 hydroxyphenylacetate 3 monooxygenase nadh (HPA3MO), EC 1.14.14.9
   H+ + NADH + O2 + 4-Hydroxyphenylacetate → H2O + NAD+ + 3-4-Dihydroxyphenylacetate  (cytosol)
   Genes: WP_015931454.1

4. 5 carboxy 2 oxohept 3 enedioate decarboxylation (OPTCCL)
   H+ + 5-Carboxy-2-oxohept-3-enedioate → CO2 + 2-Hydroxyhepta-2-4-dienedioate  (cytosol)
   Genes: WP_015932445.1

5. 2hh24dd hydratase (2HH24DDH)
   H2O + 2-Hydroxyhepta-2-4-dienedioate → 4-Hydroxy-2-ketopimelate  (cytosol)
   Genes: WP_015934245.1

6. 4h2kpi Lyase (4H2KPILY), EC 4.1.2.52
   4-Hydroxy-2-ketopimelate → Pyruvate + Succinic semialdehyde  (cytosol)
   Genes: WP_015934244.1

Genes: WP_015934245.1, WP_015934244.1, WP_015931454.1, WP_015932445.1